One subsystem of EMBL GEMs Fenollaria massiliensis 9401234, a genome-scale metabolic model of Fenollaria massiliensis 9401234: 12 reactions and 6 genes.
The model file names no subsystems; reactions are grouped by the subsystem or pathway that their identifiers have in BiGG, VMH, KEGG or MetaCyc, so a group may be only a fragment of its pathway.

1. Adenosylmethionine decarboxylase, EC 4.1.1.50
   S-Adenosyl-L-methionine + H+ => S-Adenosylmethioninamine + CO2  (cytosol)

2. Spermidine synthase, EC 2.5.1.16
   S-Adenosylmethioninamine + Putrescine => 5-Methylthioadenosine + H+ + Spermidine  (cytosol)

3. 5  methylthioadenosine phosphorylase, EC 2.4.2.28
   5-Methylthioadenosine + Phosphate => Adenine + 5-Methylthio-5-deoxy-D-ribose 1-phosphate  (cytosol)
   Genes: WP_019214919.1

4. 5-methylthioribose-1-phosphate isomerase, EC 5.3.1.23
   5-Methylthio-5-deoxy-D-ribose 1-phosphate <=> 5-Methylthio-5-deoxy-D-ribulose 1-phosphate  (cytosol)
   Genes: WP_019214049.1

5. 5-Methylthio-5-deoxy-D-ribulose 1-phosphate dehydratase, EC 4.2.1.109
   5-Methylthio-5-deoxy-D-ribulose 1-phosphate => H2O + 2,3-diketo-5-methylthio-1-phosphopentane  (cytosol)

6. 2 3 diketo 5 methylthio 1 phosphopentane degradation reaction
   3 H2O + 2,3-diketo-5-methylthio-1-phosphopentane => Formate + 6 H+ + Phosphate + 2-keto-4-methylthiobutyrate  (cytosol)

7. 2-keto-4-methylthiobutyrate transamination, EC 2.6.1.5, 2.6.1.57
   L-Glutamate + 2-keto-4-methylthiobutyrate => 2-Oxoglutarate + L-Methionine  (cytosol)
   Genes: WP_019214145.1

8. Aminopeptidase (pro-gly)
   H2O + L-Prolinylglycine => Glycine + L-Proline  (cytosol)
   Genes: WP_019213769.1

9. Arginine decarboxylase, EC 4.1.1.19
   L-Arginine + H+ => Agmatine + CO2  (cytosol)
   Genes: WP_019214055.1

10. Agmatinase, EC 3.5.3.11
   Agmatine + H2O => Putrescine + Urea  (cytosol)

11. Ornithine carbamoyltransferase, EC 2.1.3.3
   Carbamoyl phosphate + Ornithine <=> L-Citrulline + H+ + Phosphate  (cytosol)
   Genes: WP_019214858.1

12. Ornithine Decarboxylase, EC 4.1.1.17
   H+ + Ornithine => CO2 + Putrescine  (cytosol)
   Genes: WP_019214055.1

Subsystem: Arginine and proline metabolism